# Ubiquinone and other terpenoid-quinone biosynthesis - Actinoplanes sichuanensis
KEGG pathway asic00130
Organism: Actinoplanes sichuanensis (Prokaryotes > Bacteria > Actinomycetota > Actinoplanes)
Projected from a reference pathway through KEGG orthologs, so not all of it need apply to this organism.
Class: Metabolism > Metabolism of cofactors and vitamins

## Menaquinone biosynthesis, futalosine pathway (module M00930, complete in this genome)
Step 1: Chorismate => 3-[(1-Carboxyvinyl)oxy]benzoate. Chorismate <=> 3-[(1-Carboxyvinyl)oxy]benzoate + H2O (R10666, EC 4.2.1.151). Catalysed by chorismate dehydratase: Q0Z83_085680.
Step 2: 3-[(1-Carboxyvinyl)oxy]benzoate => 6-Amino-6-deoxyfutalosine. S-Adenosyl-L-methionine + 3-[(1-Carboxyvinyl)oxy]benzoate + H2O <=> 6-Amino-6-deoxyfutalosine + L-Methionine + HCO3- (R10667, EC 2.5.1.120). Catalysed by aminodeoxyfutalosine synthase: mqnE (Q0Z83_085880).
Step 3: 6-Amino-6-deoxyfutalosine => Futalosine. 6-Amino-6-deoxyfutalosine + H2O <=> Futalosine + Ammonia (R10695, EC 3.5.4.40). Catalysed by aminodeoxyfutalosine deaminase: Q0Z83_106880.
Step 4: Futalosine => Dehypoxanthine futalosine. Futalosine + H2O <=> Dehypoxanthine futalosine + Hypoxanthine (R08587, EC 3.2.2.26). Catalysed by futalosine hydrolase: Q0Z83_084390.
Step 5: Dehypoxanthine futalosine => Cyclic dehypoxanthine futalosine. Dehypoxanthine futalosine + S-Adenosyl-L-methionine <=> Cyclic dehypoxanthine futalosine + 5'-Deoxyadenosine + L-Methionine (R08588, EC 1.21.98.1). Catalysed by cyclic dehypoxanthinyl futalosine synthase: mqnC (Q0Z83_085630).
Step 6: Cyclic dehypoxanthine futalosine => 1,4-Dihydroxy-6-naphthoate. Cyclic dehypoxanthine futalosine <=> 1,4-Dihydroxy-6-naphthoate + Glycerone (R08589, EC 4.1.99.29). Catalysed by 5,8-dihydroxy-2-naphthoate synthase: Q0Z83_084450.

## Ubiquinone biosynthesis, prokaryotes, chorismate (+ polyprenyl-PP) => ubiquinol (module M00117, partly present)
Step 1: Chorismate <=> 4-Hydroxybenzoate. Reaction R01302. No gene is listed for this step.
Step 2: 4-Hydroxybenzoate + all-trans-Polyprenyl diphosphate => 4-Hydroxy-3-polyprenylbenzoate. all-trans-Polyprenyl diphosphate + 4-Hydroxybenzoate <=> 4-Hydroxy-3-polyprenylbenzoate + Diphosphate (R05000, EC 2.5.1.39). Catalysed by 4-hydroxybenzoate polyprenyltransferase: Q0Z83_086030.
Step 3: 4-Hydroxy-3-polyprenylbenzoate => 2-Polyprenylphenol. 2-Polyprenylphenol + CO2 <=> 4-Hydroxy-3-polyprenylbenzoate (R04985, EC 4.1.1.98). Catalysed by 4-hydroxy-3-polyprenylbenzoate decarboxylase: Q0Z83_086040; flavin prenyltransferase: Q0Z83_085980.
Step 4: 2-Polyprenylphenol => 2-Polyprenyl-6-hydroxyphenol. Reaction R08768. No gene is listed for this step.
Step 5: 2-Polyprenyl-6-hydroxyphenol => 2-Polyprenyl-6-methoxyphenol. 2-Polyprenyl-6-hydroxyphenol + S-Adenosyl-L-methionine <=> 2-Polyprenyl-6-methoxyphenol + S-Adenosyl-L-homocysteine (R08769, EC 2.1.1.222). Catalysed by 2-polyprenyl-6-hydroxyphenyl methylase / 3-demethylubiquinone-9 3-methyltransferase: Q0Z83_092060, Q0Z83_111550.
Step 6: 2-Polyprenyl-6-methoxyphenol => 2-Methoxy-6-all-trans-polyprenyl-1,4-benzoquinol. Reaction R12658. No gene is listed for this step.
Step 7: 2-Methoxy-6-all-trans-polyprenyl-1,4-benzoquinol => 5-Methoxy-2-methyl-3-(all-trans-polyprenyl)benzene-1,4-diol. S-Adenosyl-L-methionine + 2-Methoxy-6-all-trans-polyprenyl-1,4-benzoquinol <=> S-Adenosyl-L-homocysteine + 5-Methoxy-2-methyl-3-(all-trans-polyprenyl)benzene-1,4-diol (R09737, EC 2.1.1.201). Catalysed by demethylmenaquinone methyltransferase / 2-methoxy-6-polyprenyl-1,4-benzoquinol methylase: Q0Z83_085620.
Step 8: 5-Methoxy-2-methyl-3-(all-trans-polyprenyl)benzene-1,4-diol => 3-Demethylubiquinol. Reaction R12067. No gene is listed for this step.
Step 9: 3-Demethylubiquinol => Ubiquinol. S-Adenosyl-L-methionine + 3-Demethylubiquinol <=> S-Adenosyl-L-homocysteine + Ubiquinol (R12657, EC 2.1.1.64). Catalysed by 2-polyprenyl-6-hydroxyphenyl methylase / 3-demethylubiquinone-9 3-methyltransferase: Q0Z83_092060, Q0Z83_111550.

## Further reactions
* (1R,6R)-6-Hydroxy-2-succinylcyclohexa-2,4-diene-1-carboxylate => 2-Succinylbenzoate. 2-Succinylbenzoate + H2O <=> (1R,6R)-6-Hydroxy-2-succinylcyclohexa-2,4-diene-1-carboxylate (R04031, EC 4.2.1.113). Catalysed by o-succinylbenzoate synthase: menC (Q0Z83_061870).
* Demethylmenaquinol => Menaquinol. Demethylmenaquinol + S-Adenosyl-L-methionine <=> Menaquinol + S-Adenosyl-L-homocysteine (R09736, EC 2.1.1.163). Catalysed by demethylmenaquinone methyltransferase / 2-methoxy-6-polyprenyl-1,4-benzoquinol methylase: Q0Z83_085620.
* Phylloquinone => Phylloquinol. Phylloquinone + NADH + H+ <=> Phylloquinol + NAD+ (R03816, EC 1.6.5.2). Catalysed by NAD(P)H dehydrogenase (quinone): Q0Z83_059710; NAD(P)H dehydrogenase (quinone): wrbA (Q0Z83_101810); NAD(P)H dehydrogenase (quinone): Q0Z83_008760, Q0Z83_044780, Q0Z83_058130.
* Menaquinone => Menaquinol. Menaquinone + H+ + NADH <=> Menaquinol + NAD+ (R02964, EC 1.6.5.2). Catalysed by NAD(P)H dehydrogenase (quinone): Q0Z83_059710; NAD(P)H dehydrogenase (quinone): wrbA; NAD(P)H dehydrogenase (quinone): Q0Z83_008760, Q0Z83_044780, Q0Z83_058130.
* 3-(4-Hydroxyphenyl)pyruvate => Homogentisate. 3-(4-Hydroxyphenyl)pyruvate + Oxygen <=> Homogentisate + CO2 (R02521, EC 1.13.11.27). Catalysed by 4-hydroxyphenylpyruvate dioxygenase: hppD (Q0Z83_050900).
* 2-Polyprenyl-6-methoxy-1,4-benzoquinone + S-Adenosyl-L-methionine <=> 2-Polyprenyl-3-methyl-6-methoxy-1,4-benzoquinone + S-Adenosyl-L-homocysteine (R08774). Catalysed by demethylmenaquinone methyltransferase / 2-methoxy-6-polyprenyl-1,4-benzoquinol methylase: Q0Z83_085620.

## Modules complete in this genome
* Menaquinone biosynthesis, futalosine pathway (M00930)
